Organism: Arabidopsis thaliana
Source: MapMan bin assignment (MapMan store resource 532)

NCRP (non-cysteine-rich-peptide) category (150):
- AT1G07175 (alternative NAD(P)H dehydrogenase)
- AT1G16950 (uncharacterized protein)
- AT1G28375 (uncharacterized protein)
- AT1G29290 (B-cell lymphoma 6 protein)
- AT1G32583 (tapetum determinant protein)
- AT1G33590 (Leucine-rich repeat (LRR) family protein)
- AT1G33600 (Leucine-rich repeat (LRR) family protein)
- AT1G33610 (Leucine-rich repeat (LRR) family protein)
- AT1G33612 (Leucine-rich repeat (LRR) family protein)
- AT1G33670 (Leucine-rich repeat (LRR) family protein)
- AT1G34110 (Leucine-rich receptor-like protein kinase family protein)
- AT1G47130 (uncharacterized protein)
- AT1G47395 (uncharacterized protein)
- AT1G47400 (uncharacterized protein)
- AT1G47485 (carboxy-terminally encoded peptide protein)
- AT1G49800 (uncharacterized protein)
- AT1G59835 (DNA-directed RNA polymerase II subunit RPB1-like protein)
- AT1G72180 (Leucine-rich receptor-like protein kinase family protein)
- AT1G74458 (uncharacterized protein)
- AT2G01667 (uncharacterized protein)
- AT2G16385 (aspartate carbamoyltransferase)
- AT2G22942 (growth factor)
- AT2G23270 (uncharacterized protein)
- AT2G23440 (uncharacterized protein)
- AT2G23445 (uncharacterized protein)
- AT2G26380 (Leucine-rich repeat (LRR) family protein)
- AT2G29995 (PSY3-like protein)
- AT2G30766 (uncharacterized protein)
- AT2G35612 (copper amine oxidase family protein)
- AT3G02242 (root meristem growth factor-like protein)
- AT3G02245 (uncharacterized protein)
- AT3G06090 (uncharacterized protein)
- AT3G24240 (Leucine-rich repeat receptor-like protein kinase family protein)
- AT3G47295 (uncharacterized protein)
- AT3G47510 (uncharacterized protein)
- AT3G49300 (proline-rich family protein)
- AT3G49305 (uncharacterized protein)
- AT3G50610 (DNA-directed RNA polymerase II subunit RPB1-like protein)
- AT3G60650 (uncharacterized protein)
- AT4G11402 (uncharacterized protein)
- AT4G26540 (Leucine-rich repeat receptor-like protein kinase family protein)
- AT4G28460 (uncharacterized protein)
- AT4G30380 (Barwin-related endoglucanase)
- AT4G34600 (uncharacterized protein)
- AT4G37290 (uncharacterized protein)
- AT4G37295 (uncharacterized protein)
- AT5G01075 (Glycosyl hydrolase family 35 protein)
- AT5G04030 (uncharacterized protein)
- AT5G15265 (uncharacterized protein)
- AT5G15725 (uncharacterized protein)
- AT5G23400 (Leucine-rich repeat (LRR) family protein)
- AT5G43064 (uncharacterized protein)
- AT5G43066 (uncharacterized protein)
- AT5G43068 (uncharacterized protein)
- AT5G48940 (Leucine-rich repeat transmembrane protein kinase family protein)
- AT5G53486 (uncharacterized protein)
- AT5G56040 (Leucine-rich receptor-like protein kinase family protein)
- AT5G66815 (uncharacterized protein)
- AT5G66816 (DNA-directed RNA polymerase II subunit RPB1-like protein)
- CLE1 (CLAVATA3/ESR-RELATED 1)
- CLE10 (CLAVATA3/ESR-RELATED 10)
- CLE11 (CLAVATA3/ESR-RELATED 11)
- CLE12 (CLAVATA3/ESR-RELATED 12)
- CLE13 (CLAVATA3/ESR-RELATED 13)
- CLE14 (CLAVATA3/ESR-RELATED 14)
- CLE16 (CLAVATA3/ESR-RELATED 16)
- CLE17 (CLAVATA3/ESR-RELATED 17)
- CLE18 (CLAVATA3/ESR-RELATED 18)
- CLE19 (CLAVATA3/ESR-RELATED 19)
- CLE2 (CLAVATA3/ESR-related 2)
- CLE20 (CLAVATA3/ESR-RELATED 20)
- CLE21 (CLAVATA3/ESR-RELATED 21)
- CLE22 (CLAVATA3/ESR-RELATED 22)
- CLE25 (CLAVATA3/ESR-RELATED 25)
- CLE26 (CLAVATA3/ESR-RELATED 26)
- CLE27 (CLAVATA3/ESR-RELATED 27)
- CLE3 (CLAVATA3/ESR-RELATED 3)
- CLE4 (CLAVATA3/ESR-RELATED 4)
- CLE40 (CLAVATA3/ESR-RELATED 40)
- CLE41 (CLAVATA3/ESR-RELATED 41)
- CLE42 (CLAVATA3/ESR-RELATED 42)
- CLE43 (CLAVATA3/ESR-RELATED 43)
- CLE44 (CLAVATA3/ESR-RELATED 44)
- CLE5 (CLAVATA3/ESR-RELATED 5)
- CLE6 (CLAVATA3/ESR-RELATED 6)
- CLE7 (CLAVATA3/ESR-RELATED 7)
- CLE8 (CLAVATA3/ESR-RELATED 8)
- CLE9 (CLAVATA3/ESR-RELATED 9)
- CLV3 (CLAVATA3)
- DVL21 (DVL family protein)
- EMS1 (Leucine-rich repeat transmembrane protein kinase)
- GSO1 (Leucine-rich repeat transmembrane protein kinase)
- GSO2 (Leucine-rich repeat transmembrane protein kinase)
- HAE (Leucine-rich receptor-like protein kinase family protein)
- HSL1
- HSL2 (HAESA-like 2)
- IDA (Putative membrane lipoprotein)
- IDL1 (inflorescence deficient in abscission (IDA)-like 1)
- IDL2 (inflorescence deficient in abscission (IDA)-like 2)
- IDL3 (inflorescence deficient in abscission (IDA)-like 3)
- IDL4 (inflorescence deficient in abscission (IDA)-like 4)
- IDL5 (inflorescence deficient in abscission (IDA)-like 5)
- IKU2 (Leucine-rich repeat protein kinase family protein)
- KAPP (kinase associated protein phosphatase)
- LRR XI-23 (Leucine-rich receptor-like protein kinase family protein)
- PNP-A (plant natriuretic peptide A)
- PSK1 (phytosulfokine 1 precursor)
- PSK2 (phytosulfokine 2 precursor)
- PSK3 (PHYTOSULFOKINE 3 PRECURSOR)
- PSK4 (phytosulfokine 4 precursor)
- PSK5 (phytosulfokine 5 precursor)
- PSK6 (phytosulfokine 6 precursor)
- PSKR1 (phytosulfokin receptor 1)
- PSKR2 (phytosylfokine-alpha receptor 2)
- PSY1 (plant peptide containing sulfated tyrosine 1)
- PSY1R (Leucine-rich receptor-like protein kinase family protein)
- PXY (Leucine-rich repeat protein kinase family protein)
- RGF1 (root meristem growth factor 1)
- RGF2 (root meristem growth factor-like protein)
- RGF3 (root meristem growth factor)
- RGF4 (root meristem growth factor-like protein)
- RGF6 (root meristem growth factor)
- RGF7 (root meristem growth factor-like protein)
- RGF8 (root meristem growth factor)
- RGF9 (root meristem growth factor)
- ROT4 (DVL family protein)
- RTFL1 (ROTUNDIFOLIA like 1)
- RTFL10 (ROTUNDIFOLIA like 10)
- RTFL11 (ROTUNDIFOLIA like 11)
- RTFL12 (ROTUNDIFOLIA like 12)
- RTFL13 (ROTUNDIFOLIA like 13)
- RTFL14 (ROTUNDIFOLIA like 14)
- RTFL15 (ROTUNDIFOLIA like 15)
- RTFL16 (ROTUNDIFOLIA like 16)
- RTFL17 (ROTUNDIFOLIA like 17)
- RTFL18 (ROTUNDIFOLIA like 18)
- RTFL19 (ROTUNDIFOLIA like 19)
- RTFL2 (ROTUNDIFOLIA like 2)
- RTFL20 (ROTUNDIFOLIA like 20)
- RTFL21 (ROTUNDIFOLIA like 21)
- RTFL22 (ROTUNDIFOLIA like 22)
- RTFL3 (ROTUNDIFOLIA like 3)
- RTFL4 (ROTUNDIFOLIA like 4)
- RTFL5 (ROTUNDIFOLIA like 5)
- RTFL6 (ROTUNDIFOLIA like 6)
- RTFL7 (ROTUNDIFOLIA like 7)
- RTFL8 (ROTUNDIFOLIA like 8)
- RTFL9 (ROTUNDIFOLIA like 9)
- TPD1 (tapetum determinant 1)
- XIP1 (Leucine-rich repeat transmembrane protein kinase family protein)

CRP (cysteine-rich-peptide) category (96):
- ANX1 (Malectin/receptor-like protein kinase family protein)
- ANX2 (Malectin/receptor-like protein kinase family protein)
- AT1G10588 (Gibberellin-regulated family protein)
- AT1G11925 (Stigma-specific Stig1 family protein)
- AT1G22690 (Gibberellin-regulated family protein)
- AT1G50650 (Stigma-specific Stig1 family protein)
- AT1G50720 (Stigma-specific Stig1 family protein)
- AT1G60913 (Rapid alkalinization factor (RALF) family protein)
- AT1G71866 (EPIDERMAL PATTERNING FACTOR-like protein)
- AT1G80133 (EPIDERMAL PATTERNING FACTOR-like protein)
- AT2G14900 (Gibberellin-regulated family protein)
- AT2G18420 (Gibberellin-regulated family protein)
- AT2G21480 (Malectin/receptor-like protein kinase family protein)
- AT2G23200 (Protein kinase superfamily protein)
- AT2G30810 (Gibberellin-regulated family protein)
- AT2G32885 (Rapid alkalinization factor (RALF) family protein)
- AT2G39360 (Protein kinase superfamily protein)
- AT2G39540 (Gibberellin-regulated family protein)
- AT3G10185 (Gibberellin-regulated family protein)
- AT3G13898 (EPIDERMAL PATTERNING FACTOR-like protein)
- AT4G14020 (Rapid alkalinization factor (RALF) family protein)
- AT4G26880 (Stigma-specific Stig1 family protein)
- AT4G37810 (EPIDERMAL PATTERNING FACTOR-like protein)
- AT4G39110 (Malectin/receptor-like protein kinase family protein)
- AT5G10310 (EPIDERMAL PATTERNING FACTOR-like protein)
- AT5G14920 (Gibberellin-regulated family protein)
- AT5G24010 (Protein kinase superfamily protein)
- AT5G38990 (Malectin/receptor-like protein kinase family protein)
- AT5G39000 (Malectin/receptor-like protein kinase family protein)
- AT5G55110 (Stigma-specific Stig1 family protein)
- AT5G59700 (Protein kinase superfamily protein)
- AT5G59845 (Gibberellin-regulated family protein)
- AT5G61350 (Protein kinase superfamily protein)
- CHAL (allergen-like protein)
- CLL1 (allergen-like protein)
- CLL2 (EPIDERMAL PATTERNING FACTOR-like protein)
- EC1.1 (egg cell-secreted-like protein (DUF1278))
- EC1.2 (Egg cell-secreted-like protein (DUF1278))
- EC1.3 (Egg cell-secreted protein (DUF1278))
- EC1.4 (Egg cell-secreted-like protein (DUF1278))
- EC1.5 (Egg cell-secreted-like protein (DUF1278))
- EPF1 (epidermal patterning factor 1)
- EPF2 (Putative membrane lipoprotein)
- ER
- ERL1 (ERECTA-like 1)
- ERL2 (ERECTA-like 2)
- FER (Malectin/receptor-like protein kinase family protein)
- GASA1 (GAST1 protein homolog 1)
- GASA2 (GAST1 protein homolog 2)
- GASA3 (GAST1 protein homolog 3)
- GASA4 (GAST1 protein homolog 4)
- GASA5 (GAST1 protein homolog 5)
- GASA6 (Gibberellin-regulated family protein)
- GRI (Stigma-specific Stig1 family protein)
- HERK1 (hercules receptor kinase 1)
- HERK2 (hercules receptor kinase 2)
- LLG1 (LORELEI-LIKE-GPI-ANCHORED PROTEIN 1)
- LLG2 (LORELEI-LIKE-GPI ANCHORED PROTEIN 2)
- LLG3 (LORELEI-LIKE-GPI ANCHORED PROTEIN 3)
- LRE (lorelei)
- RALF1 (rapid alkalinization factor 1)
- RALF23 (rapid alkalinization factor 23)
- RALFL10 (ralf-like 10)
- RALFL11 (ralf-like 11)
- RALFL12 (RALF-like 12)
- RALFL13 (RALF-like 13)
- RALFL14 (ralf-like 14)
- RALFL15 (RALF-like 15)
- RALFL16 (RALF-like 16)
- RALFL18 (ralf-like 18)
- RALFL19 (ralf-like 19)
- RALFL2 (RALF-like 2)
- RALFL20 (RALF-like 20)
- RALFL21 (RALF-like 21)
- RALFL22 (ralf-like 22)
- RALFL24 (ralf-like 24)
- RALFL25 (ralf-like 25)
- RALFL26 (ralf-like 26)
- RALFL28 (ralf-like 28)
- RALFL29 (RALF-like 29)
- RALFL3 (RALF-like 3)
- RALFL30 (RALF-like 30)
- RALFL31 (ralf-like 31)
- RALFL32 (ralf-like 32)
- RALFL33 (ralf-like 33)
- RALFL34 (ralf-like 34)
- RALFL4 (ralf-like 4)
- RALFL5 (RALF-like 5)
- RALFL6 (RALF-like 6)
- RALFL7 (RALF-like 7)
- RALFL8 (ralf-like 8)
- RALFL9 (ralf-like 9)
- RLP29 (receptor like protein 29)
- STOMAGEN (stomagen)
- THE1 (protein kinase family protein)
- TMM (Leucine-rich repeat (LRR) family protein)

MapMan bin: Phytohormone action > signalling peptides
Identifier: 11.10
Parent bin: Phytohormone action
Child terms with annotated genes: Phytohormone action > signalling peptides > NCRP (non-cysteine-rich-peptide) category (150); Phytohormone action > signalling peptides > CRP (cysteine-rich-peptide) category (96)
